Chorismate biosynthesis in Salinisphaera shabanensis E1L3A

Class: Metabolic intermediate biosynthesis. Proteins placed by automatic annotation (unreviewed entries).

Sub-pathway: chorismate from D-erythrose 4-phosphate and phosphoenolpyruvate
Step 1 of 7: 3-deoxy-7-phosphoheptulonate synthase (EC 2.5.1.54). Genes: SSPSH_002977 (U2EJL1)
  D-erythrose 4-phosphate + phosphoenolpyruvate + H2O = 7-phospho-2-dehydro-3-deoxy-D-arabino-heptonate + phosphate [RHEA:14717]
Step 2 of 7: 3-dehydroquinate synthase (EC 4.2.3.4). Genes: aroB (SSPSH_003547, U2EGV6)
  7-phospho-2-dehydro-3-deoxy-D-arabino-heptonate = 3-dehydroquinate + phosphate [RHEA:21968]
Step 3 of 7: 3-dehydroquinate dehydratase (EC 4.2.1.10). Genes: aroQ (SSPSH_003169, U2EIS9)
  3-dehydroquinate = 3-dehydroshikimate + H2O [RHEA:21096]
Step 4 of 7: shikimate dehydrogenase (NADP(+)) (EC 1.1.1.25). Genes: aroE (SSPSH_003761, U2FSL2)
  shikimate + NADP(+) = 3-dehydroshikimate + NADPH + H(+) [RHEA:17737]
Step 5 of 7: shikimate kinase (EC 2.7.1.71). Genes: aroK (SSPSH_003545, U2EHT7)
  shikimate + ATP = 3-phosphoshikimate + ADP + H(+) [RHEA:13121]
Step 6 of 7: 3-phosphoshikimate 1-carboxyvinyltransferase (EC 2.5.1.19). Genes: aroA (SSPSH_002414, U2E4C8)
  3-phosphoshikimate + phosphoenolpyruvate = 5-O-(1-carboxyvinyl)-3-phosphoshikimate + phosphate [RHEA:21256]
Step 7 of 7: chorismate synthase (EC 4.2.3.5). Genes: aroC (SSPSH_002172, U2FS53)
  5-O-(1-carboxyvinyl)-3-phosphoshikimate = chorismate + phosphate [RHEA:21020]
